Clusters of the STRING functional association network
Organism: Massilia sp. KIM
Each line gives the genes, then the name.

OON62712.1 (ATPase); OON62713.1 (Hypothetical protein); OON62714.1 (Hypothetical protein); OON64610.1 (Hypothetical protein); OON62715.1 (Capsule biosynthesis protein CapK); OON62716.1 (Hypothetical protein) -> Mixed, incl. AAA domain, and ATPase, AAA-3
OON62222.1 (ArsC family reductase); OON62583.1 (Cation transporter); OON62926.1 (ZIP family metal transporter); OON62927.1 (TetR family transcriptional regulator); OON63178.1 (Cation transporter); OON63180.1 (Hypothetical protein); OON63355.1 (Arsenate reductase (glutaredoxin)); OON63386.1 (Transposase); OON63387.1 (Copper-transporting ATPase); OON63388.1 (Hypothetical protein); OON63649.1 (Carboxylesterase); OON64731.1 (Hypothetical protein); OON63847.1 (Disulfide bond formation protein DsbA); OON63848.1 (Cobalamin-binding protein); OON63849.1 (Outer membrane hemin/siderophore receptor protein); OON64393.1 (ZIP family metal transporter); OON60345.1 (Bacterioferritin); OON60346.1 (2Fe-2S ferredoxin); OON60347.1 (Transport protein A); OON60348.1 (Ferrous iron transporter B); OON60349.1 (Hypothetical protein); OON60486.1 (Cation transporter); OON60487.1 (Transcriptional regulator); OON60714.1 (Disulfide bond formation protein DsbA); OON61313.1 (Hemoglobin-like protein); OON60968.1 (Recombinase RmuC); OON60969.1 (PEP-CTERM sorting domain-containing protein); OON59744.1 (Hypothetical protein); OON59745.1 (Arsenical resistance protein ArsH); OON59746.1 (Arsenical efflux pump membrane protein ArsB); OON59747.1 (Low molecular weight phosphatase family protein); OON59748.1 (Transcriptional regulator); OON59749.1 (Flavoprotein); OON59750.1 (MFS transporter); OON59751.1 (Transcriptional regulator); OON59270.1 (SlyX protein) -> Mostly uncharacterized, incl. Cation efflux family, and HTH ArsR-type DNA-binding domain
OON62583.1 (Cation transporter); OON62926.1 (ZIP family metal transporter); OON62927.1 (TetR family transcriptional regulator); OON63178.1 (Cation transporter); OON63180.1 (Hypothetical protein); OON63386.1 (Transposase); OON63387.1 (Copper-transporting ATPase); OON63388.1 (Hypothetical protein); OON63649.1 (Carboxylesterase); OON64393.1 (ZIP family metal transporter); OON60345.1 (Bacterioferritin); OON60346.1 (2Fe-2S ferredoxin); OON60347.1 (Transport protein A); OON60348.1 (Ferrous iron transporter B); OON60349.1 (Hypothetical protein); OON60486.1 (Cation transporter); OON60487.1 (Transcriptional regulator); OON59744.1 (Hypothetical protein); OON59745.1 (Arsenical resistance protein ArsH); OON59746.1 (Arsenical efflux pump membrane protein ArsB); OON59747.1 (Low molecular weight phosphatase family protein); OON59748.1 (Transcriptional regulator); OON59749.1 (Flavoprotein); OON59750.1 (MFS transporter); OON59751.1 (Transcriptional regulator); OON59270.1 (SlyX protein) -> Mixed, incl. Cation efflux family, and HTH ArsR-type DNA-binding domain
OON62583.1 (Cation transporter); OON63386.1 (Transposase); OON63387.1 (Copper-transporting ATPase); OON63388.1 (Hypothetical protein); OON63649.1 (Carboxylesterase); OON60486.1 (Cation transporter); OON60487.1 (Transcriptional regulator); OON59744.1 (Hypothetical protein); OON59745.1 (Arsenical resistance protein ArsH); OON59746.1 (Arsenical efflux pump membrane protein ArsB); OON59747.1 (Low molecular weight phosphatase family protein); OON59748.1 (Transcriptional regulator); OON59749.1 (Flavoprotein); OON59750.1 (MFS transporter); OON59751.1 (Transcriptional regulator) -> Mixed, incl. HTH ArsR-type DNA-binding domain, and Cation efflux protein, cytoplasmic domain superfamily
OON62583.1 (Cation transporter); OON63649.1 (Carboxylesterase); OON59744.1 (Hypothetical protein); OON59745.1 (Arsenical resistance protein ArsH); OON59746.1 (Arsenical efflux pump membrane protein ArsB); OON59747.1 (Low molecular weight phosphatase family protein); OON59748.1 (Transcriptional regulator); OON59749.1 (Flavoprotein); OON59750.1 (MFS transporter); OON59751.1 (Transcriptional regulator) -> Mixed, incl. HTH ArsR-type DNA-binding domain, and DNA methylation on cytosine
OON59744.1 (Hypothetical protein); OON59745.1 (Arsenical resistance protein ArsH); OON59746.1 (Arsenical efflux pump membrane protein ArsB); OON59747.1 (Low molecular weight phosphatase family protein); OON59748.1 (Transcriptional regulator) -> Mixed, incl. DNA methylation on cytosine, and Response to arsenic-containing substance
OON63386.1 (Transposase); OON63387.1 (Copper-transporting ATPase); OON63388.1 (Hypothetical protein); OON60486.1 (Cation transporter); OON60487.1 (Transcriptional regulator) -> Mixed, incl. P-type ATPase, subfamily IB, and Domain of unknown function (DUF4440)
OON62926.1 (ZIP family metal transporter); OON62927.1 (TetR family transcriptional regulator); OON63178.1 (Cation transporter); OON63180.1 (Hypothetical protein); OON64393.1 (ZIP family metal transporter); OON60345.1 (Bacterioferritin); OON60346.1 (2Fe-2S ferredoxin); OON60347.1 (Transport protein A); OON60348.1 (Ferrous iron transporter B); OON60349.1 (Hypothetical protein); OON59270.1 (SlyX protein) -> Mixed, incl. Zinc/iron permease, and Iron ion homeostasis
OON62926.1 (ZIP family metal transporter); OON62927.1 (TetR family transcriptional regulator); OON63178.1 (Cation transporter); OON63180.1 (Hypothetical protein); OON64393.1 (ZIP family metal transporter); OON59270.1 (SlyX protein) -> Mixed, incl. Zinc/iron permease, and D-gluconate catabolic process
OON60345.1 (Bacterioferritin); OON60346.1 (2Fe-2S ferredoxin); OON60347.1 (Transport protein A); OON60348.1 (Ferrous iron transporter B); OON60349.1 (Hypothetical protein) -> Iron ion homeostasis, and BFD-like [2Fe-2S]-binding domain
OON62222.1 (ArsC family reductase); OON63355.1 (Arsenate reductase (glutaredoxin)); OON64731.1 (Hypothetical protein); OON63847.1 (Disulfide bond formation protein DsbA); OON63848.1 (Cobalamin-binding protein); OON63849.1 (Outer membrane hemin/siderophore receptor protein); OON60714.1 (Disulfide bond formation protein DsbA) -> Mixed, incl. ArsC family, and DSBA-like thioredoxin domain
OON61949.1 (Glycosyl transferase family 2); OON62594.1 (Protein kinase); OON63922.1 (Hypothetical protein); alaS (alanine--tRNA ligase); OON64051.1 (Polysaccharide deacetylase); OON60958.1 (Hypothetical protein); OON59978.1 (Hypothetical protein) -> Mixed, incl. DHHA1 domain, and Glycosyl hydrolase 94
OON62509.1 (Hypothetical protein); OON62510.1 (Alpha/beta hydrolase); OON63395.1 (Hypothetical protein); OON63396.1 (Hypothetical protein); OON63397.1 (Hypothetical protein); OON63398.1 (GntR family transcriptional regulator) -> Mixed, incl. Protein of unknown function DUF2970, and Catalase immune-responsive domain
OON64580.1 (Crp/Fnr family transcriptional regulator); OON62719.1 (Hypothetical protein); OON62720.1 (alpha-N-arabinofuranosidase); OON62721.1 (MFS transporter); OON62722.1 (Glycoside hydrolase 43 family protein); OON62723.1 (MFS transporter); OON64615.1 (Glucarate dehydratase); OON62724.1 (Alpha-glucuronidase); OON64616.1 (LacI family transcriptional regulator); OON62728.1 (Hypothetical protein); OON62777.1 (Glycosyl hydrolase); OON64623.1 (Glycosyl hydrolase); OON64624.1 (Hypothetical protein); OON62881.1 (Hypothetical protein); OON64634.1 (Glycoside hydrolase family 3); OON64635.1 (Esterase); OON63036.1 (Glycoside hydrolase); OON64645.1 (Alpha-glucosidase); OON63038.1 (Glycosyl hydrolase); OON63039.1 (Glycoside hydrolase); OON63045.1 (DUF4861 domain-containing protein); OON64647.1 (Electron transporter RnfD); OON64648.1 (Glycoside hydrolase); OON63319.1 (Glucuronyl hydrolase); OON64009.1 (Glycosyl hydrolase); OON64010.1 (alpha-N-arabinofuranosidase); OON64011.1 (Alpha-glucosidase); OON61280.1 (Glycoside hydrolase); OON61334.1 (NdvB protein); OON61335.1 (MFS transporter); OON60029.1 (Mannanase); OON59215.1 (MFS transporter); OON59216.1 (Cellulase); OON59217.1 (Dehydrogenase); OON59226.1 (Gluconokinase); OON59228.1 (Gluconate transporter); OON59229.1 (Gluconolaconase); OON59572.1 (1,4-beta-xylanase); OON59230.1 (Hypothetical protein); OON59264.1 (Arabinan endo-1,5-alpha-L-arabinosidase); OON59549.1 (Glycosyl hydrolase family 16); OON59605.1 (Polysaccharide deacetylase) -> Mixed, incl. Hydrolase activity, hydrolyzing O-glycosyl compounds, and Six-hairpin glycosidase superfamily
OON64580.1 (Crp/Fnr family transcriptional regulator); OON62719.1 (Hypothetical protein); OON62720.1 (alpha-N-arabinofuranosidase); OON62721.1 (MFS transporter); OON62722.1 (Glycoside hydrolase 43 family protein); OON62723.1 (MFS transporter); OON64615.1 (Glucarate dehydratase); OON62724.1 (Alpha-glucuronidase); OON64616.1 (LacI family transcriptional regulator); OON62728.1 (Hypothetical protein); OON62777.1 (Glycosyl hydrolase); OON64623.1 (Glycosyl hydrolase); OON64624.1 (Hypothetical protein); OON62881.1 (Hypothetical protein); OON64634.1 (Glycoside hydrolase family 3); OON64635.1 (Esterase); OON63036.1 (Glycoside hydrolase); OON64645.1 (Alpha-glucosidase); OON63038.1 (Glycosyl hydrolase); OON63039.1 (Glycoside hydrolase); OON63045.1 (DUF4861 domain-containing protein); OON64647.1 (Electron transporter RnfD); OON64648.1 (Glycoside hydrolase); OON63319.1 (Glucuronyl hydrolase); OON64009.1 (Glycosyl hydrolase); OON64010.1 (alpha-N-arabinofuranosidase); OON64011.1 (Alpha-glucosidase); OON61280.1 (Glycoside hydrolase); OON61334.1 (NdvB protein); OON61335.1 (MFS transporter); OON60029.1 (Mannanase); OON59264.1 (Arabinan endo-1,5-alpha-L-arabinosidase); OON59549.1 (Glycosyl hydrolase family 16); OON59605.1 (Polysaccharide deacetylase) -> Mixed, incl. Hydrolase activity, hydrolyzing O-glycosyl compounds, and Lactose permease-like
OON64580.1 (Crp/Fnr family transcriptional regulator); OON62719.1 (Hypothetical protein); OON62720.1 (alpha-N-arabinofuranosidase); OON62721.1 (MFS transporter); OON62728.1 (Hypothetical protein); OON62777.1 (Glycosyl hydrolase); OON64623.1 (Glycosyl hydrolase); OON64624.1 (Hypothetical protein); OON62881.1 (Hypothetical protein); OON64634.1 (Glycoside hydrolase family 3); OON64635.1 (Esterase); OON63036.1 (Glycoside hydrolase); OON64645.1 (Alpha-glucosidase); OON63038.1 (Glycosyl hydrolase); OON63039.1 (Glycoside hydrolase); OON63045.1 (DUF4861 domain-containing protein); OON64647.1 (Electron transporter RnfD); OON64648.1 (Glycoside hydrolase); OON63319.1 (Glucuronyl hydrolase); OON64009.1 (Glycosyl hydrolase); OON64010.1 (alpha-N-arabinofuranosidase); OON64011.1 (Alpha-glucosidase); OON61280.1 (Glycoside hydrolase); OON61334.1 (NdvB protein); OON61335.1 (MFS transporter); OON60029.1 (Mannanase); OON59264.1 (Arabinan endo-1,5-alpha-L-arabinosidase); OON59549.1 (Glycosyl hydrolase family 16); OON59605.1 (Polysaccharide deacetylase) -> Mixed, incl. Hydrolase activity, hydrolyzing O-glycosyl compounds, and Lactose permease-like
OON64580.1 (Crp/Fnr family transcriptional regulator); OON62719.1 (Hypothetical protein); OON62720.1 (alpha-N-arabinofuranosidase); OON62721.1 (MFS transporter); OON62728.1 (Hypothetical protein); OON62777.1 (Glycosyl hydrolase); OON64623.1 (Glycosyl hydrolase); OON62881.1 (Hypothetical protein); OON64634.1 (Glycoside hydrolase family 3); OON64635.1 (Esterase); OON64645.1 (Alpha-glucosidase); OON63038.1 (Glycosyl hydrolase); OON63039.1 (Glycoside hydrolase); OON63045.1 (DUF4861 domain-containing protein); OON64647.1 (Electron transporter RnfD); OON64648.1 (Glycoside hydrolase); OON63319.1 (Glucuronyl hydrolase); OON64009.1 (Glycosyl hydrolase); OON64010.1 (alpha-N-arabinofuranosidase); OON64011.1 (Alpha-glucosidase); OON59264.1 (Arabinan endo-1,5-alpha-L-arabinosidase) -> Glycoside hydrolase superfamily, and Glycoside hydrolase, family 43
OON62719.1 (Hypothetical protein); OON62720.1 (alpha-N-arabinofuranosidase); OON62881.1 (Hypothetical protein); OON64634.1 (Glycoside hydrolase family 3); OON64645.1 (Alpha-glucosidase); OON63038.1 (Glycosyl hydrolase); OON63039.1 (Glycoside hydrolase); OON64647.1 (Electron transporter RnfD); OON64648.1 (Glycoside hydrolase); OON64009.1 (Glycosyl hydrolase); OON64010.1 (alpha-N-arabinofuranosidase); OON64011.1 (Alpha-glucosidase); OON59264.1 (Arabinan endo-1,5-alpha-L-arabinosidase) -> Glycoside hydrolase, family 43, and Glycoside hydrolase superfamily
OON62719.1 (Hypothetical protein); OON62720.1 (alpha-N-arabinofuranosidase); OON62881.1 (Hypothetical protein); OON63039.1 (Glycoside hydrolase); OON64009.1 (Glycosyl hydrolase); OON64010.1 (alpha-N-arabinofuranosidase); OON64011.1 (Alpha-glucosidase); OON59264.1 (Arabinan endo-1,5-alpha-L-arabinosidase) -> Mixed, incl. Glycoside hydrolase, family 43, and Xylan catabolic process
OON64580.1 (Crp/Fnr family transcriptional regulator); OON62721.1 (MFS transporter); OON62728.1 (Hypothetical protein); OON64635.1 (Esterase); OON63045.1 (DUF4861 domain-containing protein) -> Mixed, incl. ThuA-like domain, and Lactose permease-like
OON64624.1 (Hypothetical protein); OON63036.1 (Glycoside hydrolase); OON61280.1 (Glycoside hydrolase); OON61334.1 (NdvB protein); OON61335.1 (MFS transporter); OON60029.1 (Mannanase) -> Mixed, incl. Glycoside hydrolase, family 5, and Glycosyl hydrolase 94
OON62722.1 (Glycoside hydrolase 43 family protein); OON62723.1 (MFS transporter); OON64615.1 (Glucarate dehydratase); OON62724.1 (Alpha-glucuronidase); OON64616.1 (LacI family transcriptional regulator) -> Mixed, incl. Xylan degradation, and D-Glucarate dehydratase-like
OON59226.1 (Gluconokinase); OON59228.1 (Gluconate transporter); OON59229.1 (Gluconolaconase); OON59572.1 (1,4-beta-xylanase); OON59230.1 (Hypothetical protein) -> Mixed, incl. ThuA-like domain, and Shikimate kinase
OON61928.1 (Pullulanase PulA); OON64546.1 (Hypothetical protein); OON62633.1 (Glycosyl hydrolase); OON62729.1 (Hypothetical protein); OON64617.1 (Beta-hexosaminidase); OON62762.1 (SAM-dependent methyltransferase); OON62763.1 (Amino acid permease); OON63053.1 (LacI family transcriptional regulator); OON63139.1 (Amino acid permease); OON63407.1 (MFS transporter); OON63643.1 (Alpha-amylase); OON64366.1 (Alpha-glucosidase); OON64386.1 (Glucose/galactose MFS transporter); OON64387.1 (Alpha-mannosidase); OON64388.1 (Carbohydrate kinase); OON64389.1 (N-acylglucosamine 2-epimerase); OON64390.1 (LacI family transcriptional regulator); OON64769.1 (Alpha-1 2-mannosidase); OON61256.1 (IroE protein); OON60262.1 (Hypothetical protein); OON60331.1 (Amino acid permease); OON60399.1 (Glucose/galactose MFS transporter); OON60532.1 (Alpha-amylase); OON61301.1 (Alpha-amlyase); OON60856.1 (Esterase); OON60857.1 (MFS transporter); OON60859.1 (Alpha-amlyase); OON60873.1 (Alpha-1,6-glucosidase); OON60875.1 (Alpha-glucosidase); OON60083.1 (C4-dicarboxylate ABC transporter); OON59157.1 (MFS transporter) -> Mixed, incl. Glycosyl hydrolase, all-beta, and Putative esterase
OON61928.1 (Pullulanase PulA); OON64546.1 (Hypothetical protein); OON62633.1 (Glycosyl hydrolase); OON62762.1 (SAM-dependent methyltransferase); OON62763.1 (Amino acid permease); OON63053.1 (LacI family transcriptional regulator); OON63139.1 (Amino acid permease); OON63643.1 (Alpha-amylase); OON64366.1 (Alpha-glucosidase); OON61256.1 (IroE protein); OON60262.1 (Hypothetical protein); OON60331.1 (Amino acid permease); OON60532.1 (Alpha-amylase); OON61301.1 (Alpha-amlyase); OON60856.1 (Esterase); OON60857.1 (MFS transporter); OON60859.1 (Alpha-amlyase); OON60873.1 (Alpha-1,6-glucosidase); OON60875.1 (Alpha-glucosidase); OON60083.1 (C4-dicarboxylate ABC transporter) -> Mixed, incl. Glycosyl hydrolase, family 13, catalytic domain, and Putative esterase
OON61928.1 (Pullulanase PulA); OON62633.1 (Glycosyl hydrolase); OON63139.1 (Amino acid permease); OON63643.1 (Alpha-amylase); OON64366.1 (Alpha-glucosidase); OON60331.1 (Amino acid permease); OON60532.1 (Alpha-amylase); OON61301.1 (Alpha-amlyase); OON60856.1 (Esterase); OON60857.1 (MFS transporter); OON60859.1 (Alpha-amlyase); OON60873.1 (Alpha-1,6-glucosidase); OON60875.1 (Alpha-glucosidase) -> Glycosyl hydrolase, family 13, catalytic domain, and Amino acid/polyamine transporter I
OON61928.1 (Pullulanase PulA); OON63643.1 (Alpha-amylase); OON61301.1 (Alpha-amlyase); OON60859.1 (Alpha-amlyase); OON60873.1 (Alpha-1,6-glucosidase) -> Glycosyl hydrolase, family 13, catalytic domain
OON63889.1 (Hypothetical protein); OON63890.1 (Protease); OON63893.1 (MerR family transcriptional regulator); OON63894.1 (Cytochrome C biogenesis protein); OON63895.1 (MATE family efflux transporter) -> Mixed, incl. Chaperone DnaJ, C-terminal, and Xenobiotic transport
OON62729.1 (Hypothetical protein); OON64617.1 (Beta-hexosaminidase); OON63407.1 (MFS transporter); OON64386.1 (Glucose/galactose MFS transporter); OON64387.1 (Alpha-mannosidase); OON64388.1 (Carbohydrate kinase); OON64389.1 (N-acylglucosamine 2-epimerase); OON64390.1 (LacI family transcriptional regulator); OON64769.1 (Alpha-1 2-mannosidase); OON60399.1 (Glucose/galactose MFS transporter); OON59157.1 (MFS transporter) -> Mixed, incl. Glycosyl hydrolase family 92, and Hexose transmembrane transport
OON64386.1 (Glucose/galactose MFS transporter); OON64387.1 (Alpha-mannosidase); OON64388.1 (Carbohydrate kinase); OON64389.1 (N-acylglucosamine 2-epimerase); OON64390.1 (LacI family transcriptional regulator) -> Mixed, incl. AGE domain, and Glycosyl hydrolase family 92
OON62729.1 (Hypothetical protein); OON64617.1 (Beta-hexosaminidase); OON63407.1 (MFS transporter); OON60399.1 (Glucose/galactose MFS transporter); OON59157.1 (MFS transporter) -> Mixed, incl. Beta-hexosaminidase, and Hexose transmembrane transport
OON64587.1 (Sugar ABC transporter substrate-binding protein); OON62672.1 (ABC transporter); OON62673.1 (ABC transporter permease); OON62779.1 (LacI family transcriptional regulator); OON62882.1 (EamA family transporter); OON62883.1 (ABC transporter substrate-binding protein); OON62884.1 (Sugar ABC transporter permease); OON62885.1 (Sugar ABC transporter permease); OON62886.1 (Sugar ABC transporter ATP-binding protein); OON64627.1 (LacI family transcriptional regulator); OON62887.1 (Hypothetical protein); OON64628.1 (Glycoside hydrolase); OON64649.1 (Sugar ABC transporter permease); xylG (Xylose ABC transporter ATP-binding protein); OON63048.1 (D-xylose ABC transporter substrate-binding protein); OON64740.1 (Sugar ABC transporter permease YjfF); OON64006.1 (Sugar ABC transporter permease); OON64007.1 (Sugar ABC transporter ATP-binding protein); OON64008.1 (LacI family transcriptional regulator); OON59971.1 (Phosphotransferase); OON59972.1 (Hypothetical protein); OON59973.1 (Sugar hydrolase); OON59974.1 (LacI family transcriptional regulator); OON59975.1 (N-acylglucosamine 2-epimerase); OON59976.1 (Bacteriocin-protection protein); OON59212.1 (Transcriptional regulator); OON59558.1 (ABC transporter ATP-binding protein); B0920_24650 (Sugar ABC transporter permease); OON59560.1 (Sugar ABC transporter substrate-binding protein) -> Mixed, incl. Carbohydrate transport, and Bacterial extracellular solute-binding protein
OON64587.1 (Sugar ABC transporter substrate-binding protein); OON62672.1 (ABC transporter); OON62673.1 (ABC transporter permease); OON62779.1 (LacI family transcriptional regulator); OON62882.1 (EamA family transporter); OON62883.1 (ABC transporter substrate-binding protein); OON62884.1 (Sugar ABC transporter permease); OON62885.1 (Sugar ABC transporter permease); OON62886.1 (Sugar ABC transporter ATP-binding protein); OON64627.1 (LacI family transcriptional regulator); OON62887.1 (Hypothetical protein); OON64628.1 (Glycoside hydrolase); OON64649.1 (Sugar ABC transporter permease); xylG (Xylose ABC transporter ATP-binding protein); OON63048.1 (D-xylose ABC transporter substrate-binding protein); OON64740.1 (Sugar ABC transporter permease YjfF); OON64006.1 (Sugar ABC transporter permease); OON64007.1 (Sugar ABC transporter ATP-binding protein); OON64008.1 (LacI family transcriptional regulator); OON59212.1 (Transcriptional regulator); OON59558.1 (ABC transporter ATP-binding protein); B0920_24650 (Sugar ABC transporter permease); OON59560.1 (Sugar ABC transporter substrate-binding protein) -> Mixed, incl. ABC-type carbohydrate transporter activity, and glycerol-3-phosphate transmembrane transporter activity
OON64587.1 (Sugar ABC transporter substrate-binding protein); OON62672.1 (ABC transporter); OON62673.1 (ABC transporter permease); OON62883.1 (ABC transporter substrate-binding protein); OON62884.1 (Sugar ABC transporter permease); OON62885.1 (Sugar ABC transporter permease); OON62886.1 (Sugar ABC transporter ATP-binding protein); OON64649.1 (Sugar ABC transporter permease); xylG (Xylose ABC transporter ATP-binding protein); OON63048.1 (D-xylose ABC transporter substrate-binding protein); OON64740.1 (Sugar ABC transporter permease YjfF); OON64006.1 (Sugar ABC transporter permease); OON64007.1 (Sugar ABC transporter ATP-binding protein); OON64008.1 (LacI family transcriptional regulator); OON59558.1 (ABC transporter ATP-binding protein); B0920_24650 (Sugar ABC transporter permease); OON59560.1 (Sugar ABC transporter substrate-binding protein) -> Mixed, incl. ABC-type carbohydrate transporter activity, and glycerol-3-phosphate transmembrane transporter activity
OON64587.1 (Sugar ABC transporter substrate-binding protein); OON62883.1 (ABC transporter substrate-binding protein); OON62884.1 (Sugar ABC transporter permease); OON62885.1 (Sugar ABC transporter permease); OON62886.1 (Sugar ABC transporter ATP-binding protein); OON59558.1 (ABC transporter ATP-binding protein) -> Transport-associated OB, type 2, and Bacterial extracellular solute-binding protein
OON64649.1 (Sugar ABC transporter permease); xylG (Xylose ABC transporter ATP-binding protein); OON63048.1 (D-xylose ABC transporter substrate-binding protein); OON64740.1 (Sugar ABC transporter permease YjfF); OON64006.1 (Sugar ABC transporter permease); OON64007.1 (Sugar ABC transporter ATP-binding protein); OON64008.1 (LacI family transcriptional regulator) -> Pentose transmembrane transport, and ABC transporter, permease
OON59971.1 (Phosphotransferase); OON59972.1 (Hypothetical protein); OON59973.1 (Sugar hydrolase); OON59974.1 (LacI family transcriptional regulator); OON59975.1 (N-acylglucosamine 2-epimerase); OON59976.1 (Bacteriocin-protection protein) -> Mixed, incl. AGE domain, and Glycosyl hydrolase family 92
OON62352.1 (Serine peptidase); OON62353.1 (Thioredoxin family protein); lepA (Elongation factor 4); OON62355.1 (S26 family signal peptidase); OON62356.1 (DUF4845 domain-containing protein); acpS (holo-ACP synthase) -> Mixed, incl. Peptidase S26, and Protein phosphopantetheinylation
OON62163.1 (Hypothetical protein); OON62164.1 (Glycosyl transferase); OON64555.1 (Hypothetical protein); OON62166.1 (Hypothetical protein); OON62167.1 (Calpastatin); OON61331.1 (Hypothetical protein); OON61151.1 (Hypothetical protein); OON61152.1 (Hypothetical protein); OON61153.1 (Transcriptional regulator); OON61332.1 (Gluconokinase) -> Mixed, incl. Shikimate kinase, and E-Z type HEAT repeats
OON62163.1 (Hypothetical protein); OON62164.1 (Glycosyl transferase); OON64555.1 (Hypothetical protein); OON62166.1 (Hypothetical protein); OON62167.1 (Calpastatin) -> Mixed, incl. E-Z type HEAT repeats, and UDP-glycosyltransferase activity
